Protein homeostasis > autophagy > phagophore expansion > ATG12-ATG5-ATG16 conjugation system > regulatory factor (ATG5)
Oryza sativa ssp. japonica, MapMan bin assignment (PLAZA 5.0)

Identifier: 19.3.3.3.2
Parent bin: Protein homeostasis > autophagy > phagophore expansion > ATG12-ATG5-ATG16 conjugation system

Genes assigned to this bin (1):
- LOC4328092 (autophagy protein 5-like)
